Lipoprotein biosynthesis (diacylglyceryl transfer) in Nakamurella antarctica

Class: Protein modification. Proteins placed by automatic annotation (unreviewed entries).

Member: phosphatidylglycerol--prolipoprotein diacylglyceryl transferase (EC 2.5.1.145). Genes: lgt (EH165_06670, A0A3G8ZQ37)
  L-cysteinyl-[prolipoprotein] + a 1,2-diacyl-sn-glycero-3-phospho-(1'-sn-glycerol) = an S-1,2-diacyl-sn-glyceryl-L-cysteinyl-[prolipoprotein] + sn-glycerol 1-phosphate + H(+) [RHEA:56712]
